Ethanolamine degradation in Bradyrhizobium manausense

Class: Amine and polyamine degradation. Proteins placed by automatic annotation (unreviewed entries).

Member: ethanolamine ammonia-lyase (EC 4.3.1.7). Genes: eutB (AOQ71_38960, A0A0R3CTF0), eutC (AOQ71_38965, A0A0R3D0S9), eutC (AOQ71_26320, A0A0R3D8Y9), eutB (AOQ71_26310, A0A0R3DHM5)
  ethanolamine = acetaldehyde + NH4(+) [RHEA:15313]
